MapMan bin: Multi-process regulation > SnRK1-kinase regulatory system > regulatory protein (FLZ) of SnRK1 complex
Species: Manihot esculenta
Database: MapMan bin assignment (MapMan store resource 540)
Identifier: 27.3.3
Parent bin: Multi-process regulation > SnRK1-kinase regulatory system

Genes assigned to this bin (21):
- LOC110601235 (FCS-Like Zinc finger 1)
- LOC110614186 (FCS-Like Zinc finger 10)
- LOC110601299 (FCS-Like Zinc finger 2)
- manes.03g175700
- LOC110601015 (FCS-Like Zinc finger 15)
- LOC110610522 (FCS-Like Zinc finger 15)
- LOC110603892 (FCS-Like Zinc finger 13)
- LOC110606026 (FCS-Like Zinc finger 6)
- LOC110614712 (FCS-Like Zinc finger 3)
- LOC110604569 (FCS-Like Zinc finger 1)
- LOC110610386 (FCS-Like Zinc finger 8)
- LOC110610653 (uncharacterized LOC110610653)
- LOC110606164 (FCS-Like Zinc finger 5)
- LOC122721194 (FCS-Like Zinc finger 17-like)
- LOC110602859 (FCS-Like Zinc finger 10)
- LOC110626217 (FCS-Like Zinc finger 17)
- LOC110602148 (FCS-Like Zinc finger 8)
- LOC110611645 (FCS-Like Zinc finger 8)
- LOC110627086 (FCS-Like Zinc finger 10)
- LOC110627385 (FCS-Like Zinc finger 5)
- LOC110611248 (FCS-Like Zinc finger 13)
